L-arginine biosynthesis I (via L-ornithine)

Organism: Cicer arietinum ICC4958
Source: Carietinum_icc4958Cyc enzyme list, placed on PMN pathways by enzyme name (computationally predicted pathway/genome database)

Identifier: ARGSYN-PWY
Pathway class: L-arginine Biosynthesis
Sub-pathways: L-ornithine biosynthesis I
Linked pathways: L-glutamate -> L-glutamate Biosynthesis; L-aspartate -> L-aspartate biosynthesis
Evidence in the reference record: computational

Summary (from the reference record of this pathway):
In bacteria, fungi and plants, arginine is synthesized from ornithine. Ornithine can be formed either from the liner pathway (depicted here), or from the cyclic pathway (arginine biosynthesis II (acetyl cycle)). In the linear pathway, acetylornithine deacetylase (NAOD) is required for releasing ornithine from acetylornithine. NAOD activity has not been reported in plants. In the cyclic pathway, acetylornithine:N-acetylglutamate actyltransferase is required for releasing ornithine from acetylornithine. Arabidopsis homologs have been identified for catalyzing each of the steps in arginine biosynthesis. Yet, none has been demonstrated with enzyme activity experimentally.

Steps:
1. 2 ATP + L-glutamine + hydrogen carbonate + H2O => L-glutamate + carbamoyl phosphate + 2 ADP + phosphate + 2 H+ (EC 6.3.5.5; CARBPSYN-RXN)
   enzyme: carbamoyl phosphate synthetase, encoded by Ca_14148, Ca_00545
[L-ornithine biosynthesis I]
2. acetyl-CoA + L-glutamate => N-acetyl-L-glutamate + coenzyme A + H+ (EC 2.3.1.1; N-ACETYLTRANSFER-RXN)
   enzyme: N-acetylglutamate synthase, encoded by Ca_08917, Ca_22673
3. N-acetyl-L-glutamate + ATP => N-acetylglutamyl-phosphate + ADP (EC 2.7.2.8; ACETYLGLUTKIN-RXN)
   enzyme: acetylglutamate kinase, encoded by Ca_14736, Ca_29223
4. H+ + N-acetylglutamyl-phosphate + NADPH => N-acetyl-L-glutamate 5-semialdehyde + NADP+ + phosphate (EC 1.2.1.38; N-ACETYLGLUTPREDUCT-RXN)
   enzyme: N-acetylglutamylphosphate reductase, encoded by Ca_11990
5. L-glutamate + N-acetyl-L-glutamate 5-semialdehyde <=> N-acetyl-L-ornithine + 2-oxoglutarate (EC 2.6.1.11; ACETYLORNTRANSAM-RXN)
   enzyme: N-acetylornithine aminotransferase, encoded by Ca_26287
6. N-acetyl-L-ornithine + H2O => L-ornithine + acetate (EC 3.5.1.16; ACETYLORNDEACET-RXN)
   enzyme: acetylornithine deacetylase, encoded by Ca_28830, Ca_22708
7. L-ornithine + carbamoyl phosphate <=> H+ + L-citrulline + phosphate (EC 2.1.3.3; ORNCARBAMTRANSFER-RXN)
   enzyme: ornithine carbamoyltransferase, encoded by Ca_24033, Ca_14601, Ca_28893
   follows step 1
8. L-aspartate + L-citrulline + ATP => H+ + L-arginino-succinate + diphosphate + AMP (EC 6.3.4.5; ARGSUCCINSYN-RXN)
   enzyme: argininosuccinate synthase, encoded by Ca_29579, Ca_21241
9. L-arginino-succinate => L-arginine + fumarate (EC 4.3.2.1; ARGSUCCINLYA-RXN)
   enzyme: argininosuccinate lyase, encoded by Ca_15170, Ca_28794

Genes (17): Ca_14148, Ca_00545, Ca_08917, Ca_22673, Ca_14736, Ca_29223, Ca_11990, Ca_26287, Ca_28830, Ca_22708, Ca_24033, Ca_14601, Ca_28893, Ca_29579, Ca_21241, Ca_15170, Ca_28794
